One subsystem of Gut microbiome atlas model msp_0860, a genome-scale metabolic model of unclassified Intestinibacter (metagenomic species pangenome msp_0860): 10 reactions.
The model file names no subsystems; reactions are grouped by the subsystem or pathway that their identifiers have in BiGG, VMH, KEGG or MetaCyc, so a group may be only a fragment of its pathway.

- NADPH + D-Glucose + H+ → NADP + Sorbitol in the cytosol. alpha-D-Glucose:NADP+ 1-oxidoreductase (EC 1.1.1.21), no gene assigned.
- H+ + Sorbitol + Protein N-pros-phosphohistidine → Sorbitol 6-phosphate + Protein histidine in the cytosol. Protein-N(pai)-phosphohistidine:sugar N(pai)-phosphotransferase (EC 2.7.1.69), no gene assigned.
- ATP + L-Rhamnulose ⇌ ADP + L-Rhamnulose 1-phosphate in the cytosol. ATP:L-rhamnulose 1-phosphotransferase (EC 2.7.1.5), no gene assigned.
- L-Fucose ⇌ L-Fuculose in the cytosol. L-Fucose ketol-isomerase (EC 5.3.1.25), no gene assigned.
- ATP + L-Fuculose → ADP + L-Fuculose1-phosphate in the cytosol. ATP:L-fuculose 1-phosphotransferase (EC 2.7.1.51), no gene assigned.
- L-Fuculose1-phosphate ⇌ Glycerone-phosphate + L-Lactaldehyde in the cytosol. L-Fuculose-1-phosphate lactaldehyde-lyase (EC 4.1.2.17), no gene assigned.
- H+ + D-Mannose + Protein N-pros-phosphohistidine → D-mannose-6-phosphate + Protein histidine in the cytosol. Protein-N(pai)-phosphohistidine:sugar N(pai)-phosphotransferase (EC 2.7.1.69), no gene assigned.
- H+ + D-Fructose + Protein N-pros-phosphohistidine → D-fructose-1-phosphate + Protein histidine in the cytosol. Protein-N(pai)-phosphohistidine:sugar N(pai)-phosphotransferase (EC 2.7.1.69), no gene assigned.
- ATP + D-fructose-1-phosphate → ADP + D-fructose-1,6-bisphosphate in the cytosol. ATP:D-fructose-1-phosphate 6-phosphotransferase (EC 2.7.1.56), no gene assigned.
- D-fructose-1-phosphate → Glycerone-phosphate + D-Glyceraldehyde in the cytosol. D-Fructose 1-phosphate D-glyceraldehyde-3-phosphate-lyase (EC 4.1.2.13), no gene assigned.

Subsystem: Fructose and mannose metabolism